# Vesicle trafficking > Golgi-ER retrograde trafficking > Coat protein I (COPI) coatomer machinery > coat protein complex > cargo adaptor F-subcomplex > subunit gamma

Organism: Davidia involucrata
Source: MapMan bin assignment (PLAZA 5.0)

Genes assigned to this bin (3):
- Dinv23531
- Dinv23532
- Dinv42069

Identifier: 22.2.1.1.4.2
Parent bin: Vesicle trafficking > Golgi-ER retrograde trafficking > Coat protein I (COPI) coatomer machinery > coat protein complex > cargo adaptor F-subcomplex
